Organism: Oryza sativa ssp. japonica
Source: MapMan bin assignment (PLAZA 5.0)

Phospholipid flippase complex (19):
LOC4347852, LOC4337521, LOC4341328, LOC4339407, LOC4350436, LOC4348609, LOC4334345, LOC4345437, LOC4341775, Os03g0326200, LOC4341075, LOC4332752, LOC4328458, LOC9270939, LOC4324268, LOC4332708, Os10g0412050, Os03g0326100, LOC4331429

MapMan bin: Solute transport > primary active transport > P-type ATPase superfamily > P4 family
Identifier: 24.1.2.4
Parent bin: Solute transport > primary active transport > P-type ATPase superfamily
Child terms with annotated genes: Solute transport > primary active transport > P-type ATPase superfamily > P4 family > phospholipid flippase complex (19)
